Lysine degradation - Natrarchaeobaculum sulfurireducens AArc-Mg
KEGG pathway nag00310
Organism: Natrarchaeobaculum sulfurireducens AArc-Mg (Prokaryotes > Archaea > Methanobacteriota > Natrarchaeobaculum)
Projected from a reference pathway through KEGG orthologs, so not all of it need apply to this organism.
Class: Metabolism > Amino acid metabolism

## Reactions
* 5-Aminopentanoate <=> 5-Oxopentanoate. 5-Aminopentanoate + 2-Oxoglutarate <=> 5-Oxopentanoate + L-Glutamate (R02274, EC 2.6.1.48). Catalysed by 4-aminobutyrate aminotransferase / (S)-3-amino-2-methylpropionate transaminase / 5-aminovalerate transaminase: AArcMg_2890.
* 5-Oxopentanoate <=> Glutarate. 5-Oxopentanoate + NAD+ + H2O <=> Glutarate + NADH + H+ (R02401, EC 1.2.1.20). Catalysed by succinate-semialdehyde dehydrogenase / glutarate-semialdehyde dehydrogenase: AArcMg_2641.
* Glutaryl-CoA => Crotonoyl-CoA. Glutaryl-CoA + Electron-transferring flavoprotein <=> Crotonoyl-CoA + Reduced electron-transferring flavoprotein + CO2 (R02488, EC 1.3.8.6). Catalysed by glutaryl-CoA dehydrogenase: AArcMg_2787.
* Acetoacetyl-CoA => Acetyl-CoA. 2 Acetyl-CoA <=> CoA + Acetoacetyl-CoA (R00238, EC 2.3.1.9). Catalysed by acetyl-CoA C-acetyltransferase: AArcMg_1662, AArcMg_3039, AArcMg_2632, AArcMg_0997, AArcMg_1138, AArcMg_3137.
* Enzyme N6-(dihydrolipoyl)lysine => Enzyme N6-(lipoyl)lysine. Enzyme N6-(dihydrolipoyl)lysine + NAD+ <=> Enzyme N6-(lipoyl)lysine + NADH + H+ (R07618, EC 1.8.1.4). Catalysed by dihydrolipoyl dehydrogenase: AArcMg_3442.
* (S)-5-Amino-3-oxohexanoic acid => Acetoacetate + L-3-Aminobutyryl-CoA. (S)-5-Amino-3-oxohexanoic acid + Acetyl-CoA <=> L-3-Aminobutyryl-CoA + Acetoacetate (R10564, EC 2.3.1.247). Catalysed by 3-keto-5-aminohexanoate cleavage enzyme: AArcMg_3082.
* 4-Trimethylammoniobutanal => 4-Trimethylammoniobutanoate. 4-Trimethylammoniobutanal + NAD+ + H2O <=> 4-Trimethylammoniobutanoate + NADH + H+ (R03283, EC 1.2.1.3). Catalysed by aldehyde dehydrogenase (NAD+): AArcMg_1137.
